A KEGG organism pathway
Organism: Sinorhizobium americanum (Prokaryotes > Bacteria > Alphaproteobacteria > Sinorhizobium)
The steps and any description are KEGG's general ones. This genome's genes are matched to them by orthology.

## Interactions and regulation (reference wiring, genes placed by orthology)
Key: -> activation, -| inhibition, => induced expression, =| repressed expression, --- binding, -+- dissociation, ..> indirect effect, -/- lost interaction, ... state change.
cobO -> Cob(II)alamin (binding/association)
Cobamide coenzyme -> bhbA

## Genes
cobO (SAMCFNEI73_Ch3012): cob(I)yrinic acid a,c-diamide adenosyltransferase [K00798; EC 2.5.1.17]
bhbA (SAMCFNEI73_pB0191): methylmalonyl-CoA mutase BhbA [K01847; EC 5.4.99.2]
bhbA (SAMCFNEI73_pC0543): methylmalonyl-CoA mutase BhbA [K01847; EC 5.4.99.2]
metH (SAMCFNEI73_Ch2207): methionine synthase MetH [K00548; EC 2.1.1.13]
metH (SAMCFNEI73_Ch2224): methionine synthase MetH [K00548; EC 2.1.1.13]
metH (SAMCFNEI73_Ch3399): methionine synthase MetH [K00548; EC 2.1.1.13]

This pathway is Cobalamin transport and metabolism - Sinorhizobium americanum.
KEGG pathway same04980
Class: Organismal Systems > Digestive system
